One subsystem of 702969.3 (emmamglass/ProbioticsAndWomensHealth), a genome-scale metabolic model of Corynebacterium gottingense: 16 reactions and 11 genes.
The model file names no subsystems; reactions are grouped by the subsystem or pathway that their identifiers have in BiGG, VMH, KEGG or MetaCyc, so a group may be only a fragment of its pathway.
Identifiers like cii:CIMIT_10140 are KEGG genes, often of other species, which seem to stand in for this genome's matching genes.

reaction | equation | compartment | EC | gene rule | PMID
2-C-methyl-D-erythritol 2,4-cyclodiphosphate synthase | 2-C-methyl-D-erythritol2-4-cyclodiphosphate + CMP => 2-phospho-4--cytidine5-diphospho-2-C-methyl-D-erythritol | cytosol | 4.6.1.12 | cii:CIMIT_10140 | -
Cdp-Me Kinase | 4--cytidine5-diphospho-2-C-methyl-D-erythritol + ATP <=> ADP + H+ + 2-phospho-4--cytidine5-diphospho-2-C-methyl-D-erythritol | cytosol | 2.7.1.148 | cuv:CUREI_03855 | -
1-Deoxy-D-xylulose-5-phosphate isomeroreductase | 2-C-methyl-D-erythritol4-phosphate + NADP <=> 1-deoxy-D-xylulose5-phosphate + NADPH + H+ | cytosol | 1.1.1.267 | cii:CIMIT_07695 | -
(E)-4-hydroxy-3-methylbut-2-en-1-yl-diphosphate:oxidized ferredoxin | 2 H+ + 2-C-methyl-D-erythritol2-4-cyclodiphosphate + 2 Reducedferredoxin <=> H2O + 1-Hydroxy-2-methyl-2-butenyl 4-diphosphate + 2 Oxidizedferredoxin | cytosol | 1.17.7.1 | cii:CIMIT_07685 | -
(E)-4-hydroxy-3-methylbut-2-en-1-yl diphosphate reductase | 1-Hydroxy-2-methyl-2-butenyl 4-diphosphate + NADH + H+ => DMAPP + H2O + NAD | cytosol | 1.17.1.2 | cii:CIMIT_04060 or mtho:MOTHE_c13140 | -
Isopentenylpyrophosphate Isomerase | Isopentenyldiphosphate <=> DMAPP | cytosol | 5.3.3.2 | cii:CIMIT_09085 | -
(2E,6E)-farnesyl diphosphate synthetase | Isopentenyldiphosphate + DMAPP => PPi + H+ + Geranyldiphosphate | cytosol | 2.5.1.1 | cii:CIMIT_08230 | -
(2E,6E)-farnesyl diphosphate synthase | Geranyldiphosphate + Isopentenyldiphosphate => PPi + H+ + Farnesyldiphosphate | cytosol | 2.5.1.10 | cii:CIMIT_08230 | -
Heppp Synthase | 4 Isopentenyldiphosphate + Farnesyldiphosphate => all-trans-Heptaprenyl diphosphate + 4 PPi + 4 H+ | cytosol | 2.5.1.30 | cii:CIMIT_01615 | -
Trans,Trans-Farnesyl-Diphosphate:Isopentenyl-Diphosphate Farnesyltranstransferase | Isopentenyldiphosphate + Farnesyldiphosphate => PPi + H+ + Geranylgeranyl diphosphate | cytosol | 2.5.1.29 | cii:CIMIT_08230 | -
Z-farnesyl diphosphate synthase | Isopentenyldiphosphate + Geranyldiphosphate => (2Z,6E)-Farnesyl diphosphate + PPi + H+ | cytosol | 2.5.1.68 | cii:CIMIT_03975 | -
(E)-4-hydroxy-3-methylbut-2-en-1-yl diphosphate reductase | NADPH + H+ + 1-Hydroxy-2-methyl-2-butenyl 4-diphosphate => H2O + NADP + Isopentenyldiphosphate | cytosol | 1.17.1.2 | cii:CIMIT_04060 or mtho:MOTHE_c13140 | -
Di-Trans,Poly-Cis-Decaprenyl-Diphosphate:Isopentenyl-Diphosphate | 7 Isopentenyldiphosphate + trans,trans,cis-Geranylgeranyl diphosphate => Bactoprenyl diphosphate + 7 PPi + 7 H+ | cytosol | 2.5.1.31 | cii:CIMIT_08970 | -
Isopentenyl Phosphate Kinase | Isopentenyl phosphate + ATP + H+ <=> ADP + Isopentenyldiphosphate | cytosol | 2.7.4.-, 2.7.4.26 | - | -
(R)-Mevalonate:NAD+ oxidoreductase (CoA-acetylating) | Mevalonic acid + 2 NAD + CoA <=> HMG-CoA + 2 NADH + 2 H+ | cytosol | 1.1.1.88 | - | -
ATP:(R)-mevalonate 5-phosphotransferase | ATP + Mevalonic acid <=> 5-phosphomevalonate + ADP + H+ | cytosol | 2.7.1.36 | - | -

Subsystem: Terpenoid backbone biosynthesis